One subsystem of AGORA2 Neisseria subflava NJ9703, a genome-scale metabolic model of Neisseria subflava NJ9703, version 2.01: 13 reactions and 7 genes.
Reactions are grouped by the subsystem they have in other AGORA2 strains.

- ATP + Cobinamide + H+ <=> Adenosyl cobinamide + triphosphate(5-) in the cytoplasm. Cobinamide adenyltransferase (EC 2.5.1.17), encoded by g.2187.peg.63.
- Adenosyl cobinamide + ATP => Adenosyl cobinamide phosphate + ADP + H+ in the cytoplasm. Adenosyl cobinamide kinase (EC 2.7.1.156), no gene assigned.
- Adenosyl cobinamide phosphate + GTP + H+ => Adenosine-GDP-cobinamide + Diphosphate in the cytoplasm. Adenosyl cobinamide phosphate guanyltransferase (EC 2.7.1.156), no gene assigned.
- Adenosine-GDP-cobinamide + N1-(alpha-D-ribosyl)-5,6-dimethylbenzimidazole => Adenosylcobalamin + GMP + H+ in the cytoplasm. Adenosylcobalamin 5-phosphate synthase (EC 3.1.3.73), no gene assigned.
- 2 S-Adenosyl-L-methionine + Coproporphyrinogen III => 2 CO2 + 2 5-Deoxyadenosine + 2 L-methionine + Protoporphyrinogen IX in the cytoplasm. Oxygen Independent coproporphyrinogen-III oxidase (EC 1.3.99.22), encoded by g.2187.peg.2190.
- 2 Cob(II)yrinate a,c diamide + NADH => 2 Cob(I)yrinate a,c diamide + H+ + NAD+ in the cytoplasm. cob(II)yrinic acid a,c-diamide reductase (EC 1.16.8.1), encoded by 546268.4.peg.1839.
- ATP + Cob(I)yrinate a,c diamide + H+ => Adenosyl cobyrinate diamide + triphosphate(5-) in the cytoplasm. cob(I)yrinic acid a,c-diamide adenosyltransferase (EC 2.5.1.17), encoded by 546268.4.1839_29.peg.
- N1-(5-Phospho-alpha-D-ribosyl)-5,6-dimethylbenzimidazole + H2O => phosphate + N1-(alpha-D-ribosyl)-5,6-dimethylbenzimidazole in the cytoplasm. alpha-ribazole 5-phosphate phosphatase (EC 3.1.3.-), no gene assigned.
- S-Adenosyl-L-methionine + Uroporphyrinogen III <=> S-Adenosyl-L-homocysteine + H+ + Precorrin 1 in the cytoplasm. S adenosyl L methionine uroporphyrinogen III C methyltransferase, encoded by g.2187.peg.966.
- S-Adenosyl-L-methionine + Precorrin 1 <=> S-Adenosyl-L-homocysteine + dihydrosirohydrochlorin in the cytoplasm. S adenosyl L methionine precorrin 1 C methyltransferase, encoded by g.2187.peg.966.
- Co2+ + dihydrosirohydrochlorin => cobalt-precorrin 2 + 3 H+ in the cytoplasm. sirohydrochlorin cobaltochelatase (EC 4.99.1.3), encoded by 546268.4.peg.1115.
- dihydrosirohydrochlorin + NAD+ => H+ + NADH + sirohydrochlorin in the cytoplasm. sirohydrochlorin dehydrogenase (NAD) (EC 1.3.1.76, 2.1.1.107), encoded by 546268.4.1115_1_2.peg or 546268.4.1115_1_2.peg.
- Fe2+ + sirohydrochlorin => 3 H+ + Siroheme in the cytoplasm. sirohydrochlorin ferrochelatase (EC 2.1.1.107, 1.3.1.76, 4.99.1.4), encoded by g.2187.peg.966.

Genes: g.2187.peg.63, g.2187.peg.2190, 546268.4.1839_29.peg, 546268.4.peg.1839, g.2187.peg.966, 546268.4.peg.1115, 546268.4.1115_1_2.peg

Subsystem: Vitamin B12 metabolism